Zymoseptoria_brevis_gca_000966595.ASM96659v1-M-810.5470989025257 (icakin/zt-temperature-prothioconazole): oleate beta-oxidation (isomerase-dependent, yeast)
Organism: Zymoseptoria brevis
23 reactions and 2 genes.
The model file names no subsystems; reactions are grouped by the subsystem or pathway that their identifiers have in BiGG, VMH, KEGG or MetaCyc, so a group may be only a fragment of its pathway.

1. Delta3-Delta2-enoyl-CoA isomerase (5.3.3.8) (UF02186_X)
   (2E,5Z)-octadienoyl-CoA <=> (3E,5Z)-octadienoyl-CoA  (peroxisome)
   Genes: KJX96106 or KJX98562

2. Delta3-Delta2-enoyl-CoA isomerase (5.3.3.8) (UF02187_X)
   (3E,5Z)-octadienoyl-CoA <=> (2E,4Z)-octadienoyl-CoA  (peroxisome)
   Genes: KJX96106 or KJX98562

3. Delta3-Delta2-enoyl-CoA isomerase (5.3.3.8) (UF02188_M)
   (3E,7Z)-decadienoyl-CoA <=> (2E,7Z)-decadienoyl-CoA  (mitochondrion)
   Genes: KJX96106 or KJX98562

4. Delta3-Delta2-enoyl-CoA isomerase (5.3.3.8) (UF02188_X)
   (3E,7Z)-decadienoyl-CoA <=> (2E,7Z)-decadienoyl-CoA  (peroxisome)
   Genes: KJX96106 or KJX98562

5. Delta3-Delta2-enoyl-CoA isomerase (5.3.3.8) (UF02189_M)
   (3Z)-decenoyl-CoA <=> (2E)-decenoyl-CoA  (mitochondrion)
   Genes: KJX96106 or KJX98562

6. Delta3-Delta2-enoyl-CoA isomerase (5.3.3.8) (UF03562_M)
   (3E)-decenoyl-CoA <=> (2E)-decenoyl-CoA  (mitochondrion)
   Genes: KJX96106 or KJX98562

7. 3-cis-Dodecenoyl-CoA delta3-cis-delta2-trans-isomerase (5.3.3.8) (UF02191_X)
   (3E)-dodecenoyl-CoA <=> (2E)-dodecenoyl-CoA  (peroxisome)
   Genes: KJX96106 or KJX98562

8. Delta3-Delta2-enoyl-CoA isomerase (5.3.3.8) (UF02196_X)
   (3E,8Z)-tetradecadienoyl-CoA <=> (2E,8Z)-tetradecadienoyl-CoA  (peroxisome)
   Genes: KJX96106 or KJX98562

9. Delta3-Delta2-enoyl-CoA isomerase (5.3.3.8) (UF02197_M)
   (3Z,6Z)-dodecadienoyl-CoA <=> (2E,6Z)-dodecadienoyl-CoA  (mitochondrion)
   Genes: KJX96106 or KJX98562

10. Delta3-Delta2-enoyl-CoA isomerase (5.3.3.8) (UF02198_X)
   (2E,5Z,8Z)-tetradecatrienoyl-CoA <=> (3E,5Z,8Z)-tetradecatrienoyl-CoA  (peroxisome)
   Genes: KJX96106 or KJX98562

11. Delta3-Delta2-enoyl-CoA isomerase (5.3.3.8) (UF02199_X)
   (3E,5Z,8Z)-tetradecatrienoyl-CoA <=> (2E,4Z,8Z)-tetradecatrienoyl-CoA  (peroxisome)
   Genes: KJX96106 or KJX98562

12. Delta3-Delta2-enoyl-CoA isomerase (5.3.3.8) (UF02202_X)
   (2E,5Z)-dodecadienoyl-CoA <=> (3E,5Z)-dodecadienoyl-CoA  (peroxisome)
   Genes: KJX96106 or KJX98562

13. Delta3-Delta2-enoyl-CoA isomerase (5.3.3.8) (UF02204_X)
   (3E,5Z)-dodecadienoyl-CoA <=> (2E,4Z)-dodecadienoyl-CoA  (peroxisome)
   Genes: KJX96106 or KJX98562

14. Delta3-Delta2-enoyl-CoA isomerase (5.3.3.8) (UF02209_M)
   (3Z,6Z,9Z)-dodecatrienoyl-CoA <=> (2E,6Z,9Z)-dodecatrienoyl-CoA  (mitochondrion)
   Genes: KJX96106 or KJX98562

15. Delta3-Delta2-enoyl-CoA isomerase (5.3.3.8) (UF02211_M)
   (3Z)-hexenoyl-CoA <=> (2E)-hexenoyl-CoA  (mitochondrion)
   Genes: KJX96106 or KJX98562

16. Delta3-Delta2-enoyl-CoA isomerase (5.3.3.8) (UF02212_M)
   (3Z)-octenoyl-CoA <=> (2E)-octenoyl-CoA  (mitochondrion)
   Genes: KJX96106 or KJX98562

17. Delta3-Delta2-enoyl-CoA isomerase (5.3.3.8) (UF02212_X)
   (3Z)-octenoyl-CoA <=> (2E)-octenoyl-CoA  (peroxisome)
   Genes: KJX96106 or KJX98562

18. Delta3-Delta2-enoyl-CoA isomerase (5.3.3.8) (UF03563_X)
   (3E)-octenoyl-CoA <=> (2E)-octenoyl-CoA  (peroxisome)
   Genes: KJX96106 or KJX98562

19. Delta3-Delta2-enoyl-CoA isomerase (5.3.3.8) (UF02214_X)
   (2E,5Z,8Z,11Z)-tetradecatetraenoyl-CoA <=> (3E,5Z,8Z,11Z)-tetradecatetraenoyl-CoA + H+  (peroxisome)
   Genes: KJX96106 or KJX98562

20. Delta3-Delta2-enoyl-CoA isomerase (5.3.3.8) (UF02217_X)
   (3E,5Z,8Z,11Z)-tetradecatetraenoyl-CoA <=> (2E,4Z,8Z,11Z)-tetradecatetraenoyl-CoA  (peroxisome)
   Genes: KJX96106 or KJX98562

21. Delta3-Delta2-enoyl-CoA isomerase (5.3.3.8) (UF02218_X)
   (3E,8Z,11Z)-tetradecatrienoyl-CoA <=> (2E,8Z,11Z)-tetradecatrienoyl-CoA  (peroxisome)
   Genes: KJX96106 or KJX98562

22. Delta3-Delta2-enoyl-CoA isomerase (5.3.3.8) (UF02224_M)
   (3Z)-dodecenoyl-CoA <=> (2E)-dodecenoyl-CoA  (mitochondrion)
   Genes: KJX96106 or KJX98562

23. Delta3-Delta2-enoyl-CoA isomerase (5.3.3.8) (UF03562_X)
   (3E)-decenoyl-CoA <=> (2E)-decenoyl-CoA  (peroxisome)
   Genes: KJX96106 or KJX98562